One subsystem of AGORA2 Selenomonas ruminantium AC2024, a genome-scale metabolic model of Selenomonas ruminantium AC2024, version 2.01: 28 reactions and 32 genes.

reaction | equation | compartment | EC | gene rule | PMID
6-phospho-beta-glucosidase | H2O + Salicin 6-phosphate => 2-(Hydroxymethyl)phenol + D-Glucose 6-phosphate | cytosol | 3.2.1.86 | g.242786.CDS.1954 or g.242786.CDS.760 | -
alpha-D-Glucose 6-phosphate ketol-isomerase | D-Glucose 6-phosphate <=> beta-D-glucose 6-phosphate | cytosol | 5.3.1.9 | g.242786.CDS.182 | -
beta-D-Glucose 6-phosphate ketol-isomerase | beta-D-glucose 6-phosphate <=> D-Fructose 6-phosphate | cytosol | 5.3.1.9 | g.242786.CDS.182 | -
Phosphofructokinase | ATP + D-Fructose 6-phosphate => ADP + D-Fructose 1,6-bisphosphate + H+ | cytosol | 2.7.1.11 | g.242786.CDS.891 or g.242786.CDS.1074 or g.242786.CDS.595 | -
Fructose-Bisphosphate Aldolase | D-Fructose 1,6-bisphosphate <=> Dihydroxyacetone phosphate + Glyceraldehyde 3-phosphate | cytosol | 4.1.2.13 | g.242786.CDS.1208 | -
Triose-Phosphate Isomerase | Dihydroxyacetone phosphate <=> Glyceraldehyde 3-phosphate | cytosol | 5.3.1.1 | g.242786.CDS.311 | -
Glyceraldehyde-3-Phosphate Dehydrogenase | Glyceraldehyde 3-phosphate + NAD+ + phosphate <=> 3-Phospho-D-glyceroyl phosphate + H+ + NADH | cytosol | 1.2.1.12, 1.2.1.59 | g.242786.CDS.153 | -
Acylphosphatase | 3-Phospho-D-glyceroyl phosphate + H2O => 3-Phospho-D-glycerate + H+ + phosphate | cytosol | 3.6.1.7 | g.242786.CDS.1717 | -
Phosphoglycerate Kinase | 3-Phospho-D-glycerate + ATP <=> 3-Phospho-D-glyceroyl phosphate + ADP | cytosol | 2.7.2.3 | g.242786.CDS.633 | -
Diphosphoglyceromutase | 3-Phospho-D-glyceroyl phosphate <=> 2,3-bisphosphonato-D-glycerate(5-) + H+ | cytosol | 5.4.2.4 | g.242786.CDS.324 or g.242786.CDS.779 or g.242786.CDS.917 or g.242786.CDS.1685 | -
Phosphoglycerate Mutase | D-Glycerate 2-phosphate <=> 3-Phospho-D-glycerate | cytosol | 5.4.2.1, 5.4.2.11, 5.4.2.12 | g.242786.CDS.906 | -
Fructose-Bisphosphatase | D-Fructose 1,6-bisphosphate + H2O => D-Fructose 6-phosphate + phosphate | cytosol | 3.1.3.11 | g.242786.CDS.147 or (g.242786.CDS.277 or g.242786.CDS.215 or g.242786.CDS.493 or g.242786.CDS.778) | -
Glucose-6-Phosphate Isomerase | D-Glucose 6-phosphate <=> D-Fructose 6-phosphate | cytosol | 5.3.1.9 | g.242786.CDS.182 | -
phosphoglucomutase | beta D-Glucose 1-phosphate <=> beta-D-glucose 6-phosphate | cytosol | 5.4.2.2 | g.242786.CDS.1038 or g.242786.CDS.1038 | -
Phosphoglucomutase | D-Glucose 1-phosphate <=> D-Glucose 6-phosphate | cytosol | 5.4.2.2, 5.4.2.5, 5.4.2.8 | g.242786.CDS.1038 | -
Salicin 6 phosphate glucohydrolase | H2O + Salicin 6-phosphate => 2-(Hydroxymethyl)phenol + beta-D-glucose 6-phosphate | cytosol | 3.2.1.86 | (g.242786.CDS.760 or g.242786.CDS.1954) or (g.242786.CDS.760 or g.242786.CDS.1954) | -
Arbutin 6-phosphate glucohydrolase | Arbutin 6-phosphate + H2O => D-Glucose 6-phosphate + Hydroquinone | cytosol | 3.2.1.86 | g.242786.CDS.760 or g.242786.CDS.1954 | -
Arbutin 6-phosphate glucohydrolase | Arbutin 6-phosphate + H2O => beta-D-glucose 6-phosphate + Hydroquinone | cytosol | 3.2.1.86 | (g.242786.CDS.1954 or g.242786.CDS.760) or (g.242786.CDS.1954 or g.242786.CDS.760) | -
6-phospho-beta-glucosidase | 6-Phospho-beta-D-glucosyl-(1,4)-D-glucose + H2O => D-Glucose 6-phosphate + D-glucose | cytosol | 3.2.1.86 | (g.242786.CDS.760 or g.242786.CDS.1954) or (g.242786.CDS.760 or g.242786.CDS.1954) | -
aldose 1-epimerase (glucose), reversible | beta D-glucose <=> D-glucose | cytosol | 5.1.3.3 | g.242786.CDS.41 | -
Hexokinase (D-Glucose:ATP) | ATP + D-glucose => ADP + D-Glucose 6-phosphate + H+ | cytosol | 2.7.1.1, 2.7.1.2 | - | -
Enolase | D-Glycerate 2-phosphate <=> H2O + Phosphoenolpyruvate | cytosol | 4.2.1.11 | g.242786.CDS.717 | -
Pyruvate Kinase | ADP + H+ + Phosphoenolpyruvate => ATP + Pyruvate | cytosol | 2.7.1.40 | g.242786.CDS.378 | -
L-Lactate Dehydrogenase | L-lactate + NAD+ <=> H+ + NADH + Pyruvate | cytosol | 1.1.1.27 | (g.242786.CDS.1125 or g.242786.CDS.674) or (g.242786.CDS.1125 or g.242786.CDS.674) | -
fructose-1-phosphate kinase | ATP + D-Fructose 1-phosphate => ADP + D-Fructose 1,6-bisphosphate + H+ | cytosol | 2.7.1.56 | (unknown gene and g.242786.CDS.12) or g.242786.CDS.2510 | -
glucose-1-phosphate adenylyltransferase | ATP + D-Glucose 1-phosphate + H+ => ADP alpha-D-glucoside(2-) + Diphosphate | cytosol | 2.7.7.27 | g.242786.CDS.594 and g.242786.CDS.690 | -
Phosphoenolpyruvate Carboxykinase (GTP) | GTP + Oxaloacetate => CO2 + GDP + Phosphoenolpyruvate | cytosol | 4.1.1.32 | g.242786.CDS.2307 | -
Phosphofructokinase | ATP + D-Tagatose 6-phosphate => ADP + H+ + D-Tagatose 1,6-biphosphate | cytosol | 2.7.1.11 | (unknown gene and g.242786.CDS.12) or (g.242786.CDS.595 or g.242786.CDS.891 or g.242786.CDS.1074) or g.242786.CDS.2510 | -

Genes: g.242786.CDS.1954, g.242786.CDS.760, g.242786.CDS.1717, g.242786.CDS.324, g.242786.CDS.779, g.242786.CDS.917, g.242786.CDS.1685, g.242786.CDS.717, g.242786.CDS.1208, g.242786.CDS.147, g.242786.CDS.277, g.242786.CDS.215, g.242786.CDS.493, g.242786.CDS.778, g.242786.CDS.12, g.242786.CDS.2510, g.242786.CDS.182, g.242786.CDS.41, g.242786.CDS.153, g.242786.CDS.594, g.242786.CDS.690, g.242786.CDS.1125, g.242786.CDS.674, g.242786.CDS.2307, g.242786.CDS.891, g.242786.CDS.1074, g.242786.CDS.595, g.242786.CDS.633, g.242786.CDS.906, g.242786.CDS.1038, g.242786.CDS.378, g.242786.CDS.311

Subsystem: Glycolysis/gluconeogenesis